L-lysine biosynthesis via DAP pathway in Paraburkholderia phytofirmans PsJN

Class: Amino-acid biosynthesis. Proteins placed by automatic annotation (unreviewed entries).

Sub-pathway: (S)-tetrahydrodipicolinate from L-aspartate
Step 1 of 4: aspartate kinase (EC 2.7.2.4). Genes: Bphyt_2506 (B2SXP5)
  L-aspartate + ATP = 4-phospho-L-aspartate + ADP [RHEA:23776]
Step 2 of 4: aspartate-semialdehyde dehydrogenase (EC 1.2.1.11). Genes: asd (Bphyt_6846, B2T9N6)
  L-aspartate 4-semialdehyde + phosphate + NADP(+) = 4-phospho-L-aspartate + NADPH + H(+) [RHEA:24284]
Step 3 of 4: 4-hydroxy-tetrahydrodipicolinate synthase (EC 4.3.3.7). Genes: dapA (Bphyt_2548, B2SXT7), dapA (Bphyt_5899, B2TFX8)
  L-aspartate 4-semialdehyde + pyruvate = (2S,4S)-4-hydroxy-2,3,4,5-tetrahydrodipicolinate + H2O + H(+) [RHEA:34171]
Step 4 of 4: 4-hydroxy-tetrahydrodipicolinate reductase (EC 1.17.1.8). Genes: dapB (Bphyt_3383, B2SYN9)
  (S)-2,3,4,5-tetrahydrodipicolinate + NAD(+) + H2O = (2S,4S)-4-hydroxy-2,3,4,5-tetrahydrodipicolinate + NADH + H(+) [RHEA:35323]
  (S)-2,3,4,5-tetrahydrodipicolinate + NADP(+) + H2O = (2S,4S)-4-hydroxy-2,3,4,5-tetrahydrodipicolinate + NADPH + H(+) [RHEA:35331]

Sub-pathway: L-lysine from DL-2,6-diaminopimelate
Step 1 of 1: diaminopimelate decarboxylase (EC 4.1.1.20). Genes: lysA (Bphyt_3606, B2T713), lysA (Bphyt_7089, B2TA75)
  meso-2,6-diaminopimelate + H(+) = L-lysine + CO2 [RHEA:15101]
